DNA damage response > nucleotide excision repair (NER) > multi-functional TFIIh complex > core module
Zostera marina, MapMan bin assignment (PLAZA 5.0)

Identifier: 14.6.3.2
Parent bin: DNA damage response > nucleotide excision repair (NER) > multi-functional TFIIh complex
Child terms with annotated genes: DNA damage response > nucleotide excision repair (NER) > multi-functional TFIIh complex > core module > subunit XPD (2); DNA damage response > nucleotide excision repair (NER) > multi-functional TFIIh complex > core module > subunit SSL1 (1); DNA damage response > nucleotide excision repair (NER) > multi-functional TFIIh complex > core module > subunit SSL2/XPB (1); DNA damage response > nucleotide excision repair (NER) > multi-functional TFIIh complex > core module > subunit TFB1 (1); DNA damage response > nucleotide excision repair (NER) > multi-functional TFIIh complex > core module > subunit TFB2 (1); DNA damage response > nucleotide excision repair (NER) > multi-functional TFIIh complex > core module > subunit TFB4 (1); DNA damage response > nucleotide excision repair (NER) > multi-functional TFIIh complex > core module > subunit TFB5 (1)

DNA damage response > nucleotide excision repair (NER) > multi-functional TFIIh complex > core module > subunit XPD (2):
Zosma01g20330, Zosma05g06770

DNA damage response > nucleotide excision repair (NER) > multi-functional TFIIh complex > core module > subunit SSL1 (1):
- Zosma03g22320

DNA damage response > nucleotide excision repair (NER) > multi-functional TFIIh complex > core module > subunit SSL2/XPB (1):
- Zosma06g05200

DNA damage response > nucleotide excision repair (NER) > multi-functional TFIIh complex > core module > subunit TFB1 (1):
Zosma05g26610

DNA damage response > nucleotide excision repair (NER) > multi-functional TFIIh complex > core module > subunit TFB2 (1):
Zosma01g35180

DNA damage response > nucleotide excision repair (NER) > multi-functional TFIIh complex > core module > subunit TFB4 (1):
Zosma04g20330

DNA damage response > nucleotide excision repair (NER) > multi-functional TFIIh complex > core module > subunit TFB5 (1):
Zosma06g19750
